A KEGG organism pathway
Organism: Kordia antarctica (Prokaryotes > Bacteria > Bacteroidota > Kordia)
The steps and any description are KEGG's general ones. This genome's genes are matched to them by orthology.

Reaction sequence 1 (genes listed for only part of it)
Step 1: D-Glucose 1-phosphate => UDP-glucose. Reaction R00289. No gene is listed for this step.
Step 2: UDP-glucose => Amylose. Reaction R00292. No gene is listed for this step.
Step 3: From the substrate of step 1: D-Glucose 1-phosphate => ADP-glucose. ATP + D-Glucose 1-phosphate <=> Diphosphate + ADP-glucose (R00948, EC 2.7.7.27). Catalysed by glucose-1-phosphate adenylyltransferase: glgC (IMCC3317_14100).
Step 4: ADP-glucose => Amylose. ADP-glucose + Amylose <=> ADP + Amylose (R02421, EC 2.4.1.21). Catalysed by starch synthase: glgA_2 (IMCC3317_32740).
Step 5: Amylose <=> Starch (R02110, EC 2.4.1.18). Catalysed by 1,4-alpha-glucan branching enzyme: glgB_1 (IMCC3317_13880).

Further reactions
  D-Glucose 1-phosphate <=> D-Glucose 6-phosphate (R08639, EC 5.4.2.2). Catalysed by phosphoglucomutase: pgcA (IMCC3317_42930).
  beta-D-Glucose 1-phosphate <=> D-Glucose 6-phosphate (R11310, EC 5.4.2.6). Catalysed by beta-phosphoglucomutase: yvdM (IMCC3317_31710).
  D-Glucose 6-phosphate <=> D-Fructose 6-phosphate (R00771, EC 5.3.1.9). Catalysed by glucose-6-phosphate isomerase: pgi (IMCC3317_31430).
  D-Glucose 1-phosphate + ADP-glucose => alpha-Maltose 1-phosphate. ADP-glucose + D-Glucose 1-phosphate <=> ADP + alpha-Maltose 1-phosphate (R11530, EC 2.4.1.342). Catalysed by alpha-maltose-1-phosphate synthase: glgA_1 (IMCC3317_14110).
  alpha-Maltose 1-phosphate => Amylose. alpha-Maltose 1-phosphate + Amylose(n) <=> Orthophosphate + Amylose(n+2) (R09994, EC 2.4.99.16). Catalysed by starch synthase (maltosyl-transferring): glgE2 (IMCC3317_13900).
  Starch <=> Dextrin + Maltose (R02112, EC 3.2.1.1). Catalysed by alpha-amylase: malS (IMCC3317_00840), IMCC3317_31650, IMCC3317_41410.
  Maltose => D-Glucose. Maltose + H2O <=> 2 D-Glucose (R00028, EC 3.2.1.20). Catalysed by alpha-glucosidase: IMCC3317_13860.
  Maltose => D-Glucose + beta-D-Glucose 1-phosphate. Maltose + Orthophosphate <=> D-Glucose + beta-D-Glucose 1-phosphate (R01555, EC 2.4.1.8). Catalysed by maltose phosphorylase: malP (IMCC3317_31700).
  Maltose => alpha-Maltose 1-phosphate. ATP + Maltose <=> ADP + alpha-Maltose 1-phosphate (R09945, EC 2.7.1.175). Catalysed by maltokinase: mak1 (IMCC3317_13890).
  Maltodextrin => Maltose. Maltodextrin + H2O <=> Maltose (R11262, EC 3.2.1.1). Catalysed by alpha-amylase: malS, IMCC3317_31650, IMCC3317_41410.
  Sucrose => D-Glucose + D-Fructose. Sucrose + H2O <=> D-Fructose + D-Glucose (R00801, EC 3.2.1.20). Catalysed by alpha-glucosidase: IMCC3317_13860.
  1,3-beta-D-Glucan => D-Glucose. 1,3-beta-D-Glucan + H2O <=> D-Glucose + 1,3-beta-D-Glucan (R00308, EC 3.2.1.58). Catalysed by glucan 1,3-beta-glucosidase: IMCC3317_06640, IMCC3317_06650.

Name of this pathway: Starch and sucrose metabolism - Kordia antarctica
KEGG pathway kan00500
Class: Metabolism > Carbohydrate metabolism

Modules complete in this genome
  Glycogen biosynthesis, glucose-1P => glycogen/starch (M00854)
